L-cysteine biosynthesis in Natronincola peptidivorans

Class: Amino-acid biosynthesis. Proteins placed by automatic annotation (unreviewed entries).

Sub-pathway: L-cysteine from L-serine
Step 1 of 2: serine O-acetyltransferase (EC 2.3.1.30). Genes: SAMN05660297_03309 (A0A1I0GQ23)
  L-serine + acetyl-CoA = O-acetyl-L-serine + CoA [RHEA:24560]
Step 2 of 2: cysteine synthase (EC 2.5.1.47). Genes: SAMN05660297_03248 (A0A1I0GLX6)
  O-acetyl-L-serine + hydrogen sulfide = L-cysteine + acetate [RHEA:14829]
